Entner-Doudoroff pathway in Chitinibacter bivalviorum

Class: Carbohydrate metabolism. Proteins placed by automatic annotation (unreviewed entries).

Member: phosphogluconate dehydratase (EC 4.2.1.12). Genes: edd (HQ393_00345, A0A7H9BDN0)
  6-phospho-D-gluconate = 2-dehydro-3-deoxy-6-phospho-D-gluconate + H2O [RHEA:17277]
